Lipids in Gordonia aichiensis NBRC 108223
Subsystem of EMBL GEMs Gordonia aichiensis NBRC 108223, a genome-scale metabolic model of Gordonia aichiensis NBRC 108223. It holds 5 reactions and 4 genes.
The model file names no subsystems; reactions are grouped by the subsystem or pathway that their identifiers have in BiGG, VMH, KEGG or MetaCyc, so a group may be only a fragment of its pathway.

1. Acetyl CoA C acyltransferase  decanoyl CoA, EC 2.3.1.16
   Acetyl-CoA + Decanoyl CoA <=> 3-Oxododecanoyl-CoA + CoA  (cytosol)
   Genes: WP_005174990.1

2. Acetyl CoA C acyltransferase  dodecanoyl CoA
   Acetyl-CoA + Dodecanoyl CoA n C120CoA <=> 3-Oxotetradecanoyl-CoA + CoA  (cytosol)
   Genes: WP_005174990.1

3. Acyl CoA dehydrogenase  2 methylbutnoyl CoA, EC 1.3.99.2
   O2 + 2 2-Methylbutanoyl-CoA => 2 H2O + 2 Trans-2-Methylbut-2-enoyl-CoA  (cytosol)
   Genes: WP_005174542.1 or WP_005178924.1

4. Acyl CoA dehydrogenase  decanoyl CoA, EC 1.1.1, 1.3.99.3
   NAD+ + Decanoyl CoA <=> Trans-Dec-2-enoyl-CoA + H+ + NADH  (cytosol)
   Genes: WP_005169434.1

5. Acyl CoA dehydrogenase  dodecanoyl CoA
   NAD+ + Dodecanoyl CoA n C120CoA <=> H+ + NADH + Trans Dodec 2 enoyl CoA  (cytosol)
   Genes: WP_005169434.1

Genes: WP_005174990.1, WP_005174542.1, WP_005178924.1, WP_005169434.1